Heme O biosynthesis in Octadecabacter temperatus

Class: Porphyrin-containing compound metabolism. Proteins placed by automatic annotation (unreviewed entries).

Sub-pathway: heme O from protoheme
Step 1 of 1: heme o synthase (EC 2.5.1.141). Genes: ctaB (OSB_07510, A0A0K0Y363)
  heme b + (2E,6E)-farnesyl diphosphate + H2O = Fe(II)-heme o + diphosphate [RHEA:28070]
